FMN biosynthesis in Rhodococcus pyridinivorans

Class: Cofactor biosynthesis. Proteins placed by automatic annotation (unreviewed entries).

Sub-pathway: FMN from riboflavin (ATP route)
Step 1 of 1: riboflavin kinase (EC 2.7.1.26); FAD synthase (EC 2.7.7.2). Genes: INP59_09595 (A0A495NC79)
  riboflavin + ATP = FMN + ADP + H(+) [RHEA:14357]
  FMN + ATP + H(+) = FAD + diphosphate [RHEA:17237]
